Organism: Elaeis guineensis
Source: MapMan bin assignment (PLAZA 5.0)

Genes assigned to this bin (1):
- p5.00_sc00073_p0067

MapMan bin: RNA processing > pre-mRNA splicing > U6-associated LSm accessory ribonucleoprotein complex > component LSm6
Identifier: 16.2.3.6
Parent bin: RNA processing > pre-mRNA splicing > U6-associated LSm accessory ribonucleoprotein complex
